Lysine biosynthesis - Azotobacter chroococcum
KEGG pathway acx00300
Organism: Azotobacter chroococcum (Prokaryotes > Bacteria > other Gammaproteobacteria > Azotobacter)
Derived from the reference map by orthology, which does not show that the pathway is active here.
Class: Metabolism > Amino acid metabolism

Lysine biosynthesis, succinyl-DAP pathway, aspartate => lysine (module M00016, complete in this genome)
1. L-Aspartate => 4-Phospho-L-aspartate. ATP + L-Aspartate <=> ADP + 4-Phospho-L-aspartate (R00480, EC 2.7.2.4). Catalysed by aspartate kinase: lysC (Achr_13920).
2. 4-Phospho-L-aspartate => L-Aspartate 4-semialdehyde. L-Aspartate 4-semialdehyde + Orthophosphate + NADP+ <=> 4-Phospho-L-aspartate + NADPH + H+ (R02291, EC 1.2.1.11). Catalysed by aspartate-semialdehyde dehydrogenase: asd (Achr_14130), Achr_14140.
3. L-Aspartate 4-semialdehyde => (2S,4S)-4-Hydroxy-2,3,4,5-tetrahydrodipicolinate. L-Aspartate 4-semialdehyde + Pyruvate <=> (2S,4S)-4-Hydroxy-2,3,4,5-tetrahydrodipicolinate + H2O (R10147, EC 4.3.3.7). Catalysed by 4-hydroxy-tetrahydrodipicolinate synthase: dapA (Achr_13080).
4. (2S,4S)-4-Hydroxy-2,3,4,5-tetrahydrodipicolinate => 2,3,4,5-Tetrahydrodipicolinate. 2,3,4,5-Tetrahydrodipicolinate + NAD+ + H2O <=> (2S,4S)-4-Hydroxy-2,3,4,5-tetrahydrodipicolinate + NADH + H+ (R04198, EC 1.17.1.8). Catalysed by 4-hydroxy-tetrahydrodipicolinate reductase: dapB (Achr_7680). Alternatively: 2,3,4,5-Tetrahydrodipicolinate + NADP+ + H2O <=> (2S,4S)-4-Hydroxy-2,3,4,5-tetrahydrodipicolinate + NADPH + H+ (R04199, EC 1.17.1.8). Catalysed by 4-hydroxy-tetrahydrodipicolinate reductase: dapB.
5. 2,3,4,5-Tetrahydrodipicolinate => N-Succinyl-2-L-amino-6-oxoheptanedioate. Succinyl-CoA + 2,3,4,5-Tetrahydrodipicolinate + H2O <=> CoA + N-Succinyl-2-L-amino-6-oxoheptanedioate (R04365, EC 2.3.1.117). Catalysed by 2,3,4,5-tetrahydropyridine-2,6-dicarboxylate N-succinyltransferase: dapD (Achr_11260).
6. N-Succinyl-2-L-amino-6-oxoheptanedioate <=> N-Succinyl-LL-2,6-diaminoheptanedioate. N-Succinyl-LL-2,6-diaminoheptanedioate + 2-Oxoglutarate <=> N-Succinyl-2-L-amino-6-oxoheptanedioate + L-Glutamate (R04475, EC 2.6.1.17). Catalysed by acetylornithine/N-succinyldiaminopimelate aminotransferase: Achr_36360; N-succinyldiaminopimelate aminotransferase: dapC (Achr_11340).
7. N-Succinyl-LL-2,6-diaminoheptanedioate => LL-2,6-Diaminoheptanedioate. N-Succinyl-LL-2,6-diaminoheptanedioate + H2O <=> Succinate + LL-2,6-Diaminoheptanedioate (R02734, EC 3.5.1.18). Catalysed by succinyl-diaminopimelate desuccinylase: dapE (Achr_11120).
8. LL-2,6-Diaminoheptanedioate <=> meso-2,6-Diaminoheptanedioate (R02735, EC 5.1.1.7). Catalysed by diaminopimelate epimerase: dapF (Achr_37040).
9. meso-2,6-Diaminoheptanedioate => L-Lysine. meso-2,6-Diaminoheptanedioate <=> L-Lysine + CO2 (R00451, EC 4.1.1.20). Catalysed by diaminopimelate decarboxylase: Achr_32430, lysA (Achr_37030).

Further reactions
L-2-Amino-6-oxoheptanedioate <=> meso-2,6-Diaminoheptanedioate. meso-2,6-Diaminoheptanedioate + NADP+ + H2O <=> L-2-Amino-6-oxoheptanedioate + Ammonia + NADPH + H+ (R02755, EC 1.4.1.16). Catalysed by diaminopimelate dehydrogenase: Achr_22250.
meso-2,6-Diaminoheptanedioate => UDP-N-acetylmuramoyl-L-alanyl-gamma-D-glutamyl-meso-2,6-diaminopimelate. ATP + UDP-N-acetylmuramoyl-L-alanyl-D-glutamate + meso-2,6-Diaminoheptanedioate <=> ADP + Orthophosphate + UDP-N-acetylmuramoyl-L-alanyl-gamma-D-glutamyl-meso-2,6-diaminopimelate (R02788, EC 6.3.2.13). Catalysed by UDP-N-acetylmuramoyl-L-alanyl-D-glutamate--2,6-diaminopimelate ligase: murE (Achr_29450).
UDP-N-acetylmuramoyl-L-alanyl-gamma-D-glutamyl-meso-2,6-diaminopimelate => UDP-N-acetylmuramoyl-L-alanyl-D-glutamyl-6-carboxy-L-lysyl-D-alanyl-D-alanine. ATP + UDP-N-acetylmuramoyl-L-alanyl-gamma-D-glutamyl-meso-2,6-diaminopimelate + D-Alanyl-D-alanine <=> ADP + Orthophosphate + UDP-N-acetylmuramoyl-L-alanyl-D-glutamyl-6-carboxy-L-lysyl-D-alanyl-D-alanine (R04617, EC 6.3.2.10). Catalysed by UDP-N-acetylmuramoyl-tripeptide--D-alanyl-D-alanine ligase: murF (Achr_29440).
L-Homoserine <=> L-Aspartate 4-semialdehyde. L-Homoserine + NAD+ <=> L-Aspartate 4-semialdehyde + NADH + H+ (R01773, EC 1.1.1.3). Catalysed by homoserine dehydrogenase: hom (Achr_10810).
L-Homoserine <=> L-Aspartate 4-semialdehyde. L-Homoserine + NADP+ <=> L-Aspartate 4-semialdehyde + NADPH + H+ (R01775, EC 1.1.1.3). Catalysed by homoserine dehydrogenase: hom.

Modules complete in this genome
Lysine biosynthesis, DAP dehydrogenase pathway, aspartate => lysine (M00526)
Lysine biosynthesis, succinyl-DAP pathway, aspartate => lysine (M00016)
